Hypericibacter-adhaerens (paromita98/RECONSTRUCTION-OF-GENOME-SCALE-METABOLIC-MODEL): choline degradation I
Organism: Hypericibacter adhaerens
4 reactions and 34 genes.

1. Choline:(PQQ) 1-oxidoreductase, EC 1.1.99.1
   Choline + Pyrroloquinoline-quinone => Betaine aldehyde + PQQH2  (cytosol)
   Genes: NZ_CP042582_1_1413694_1412096 or NZ_CP042582_1_1775214_1776785 or NZ_CP042582_1_1814470_1816086 or NZ_CP042582_1_2165644_2167269 or NZ_CP042582_1_2959219_2960829 or NZ_CP042582_1_3068223_3069833 or NZ_CP042582_1_3796769_3798379 or NZ_CP042582_1_4292156_4290645 or NZ_CP042582_1_4611159_4609540 or NZ_CP042582_1_4783377_4784972 or NZ_CP042582_1_5103618_5102005 or NZ_CP042582_1_5119920_5121512 or NZ_CP042582_1_5752021_5750396 or NZ_CP042582_1_5757628_5759265 or NZ_CP042582_1_869688_871274

2. p-cumic alcohol:NAD+ oxidoreductase, EC 1.2.1.8
   H2O + Betaine aldehyde + NAD => 2 H+ + NADH + BET  (cytosol)
   Genes: NZ_CP042582_1_1089414_1090823 or NZ_CP042582_1_1413694_1412096 or NZ_CP042582_1_1453657_1452206 or NZ_CP042582_1_1775214_1776785 or NZ_CP042582_1_1793928_1795355 or NZ_CP042582_1_1814470_1816086 or NZ_CP042582_1_1991479_1992948 or NZ_CP042582_1_2165644_2167269 or NZ_CP042582_1_2425901_2427379 or NZ_CP042582_1_2951453_2950017 or NZ_CP042582_1_2959219_2960829 or NZ_CP042582_1_2965635_2967062 or NZ_CP042582_1_3060313_3058838 or NZ_CP042582_1_3068223_3069833 or NZ_CP042582_1_3361467_3360052 or NZ_CP042582_1_3796769_3798379 or NZ_CP042582_1_4032008_4030599 or NZ_CP042582_1_4076537_4075089 or NZ_CP042582_1_4292156_4290645 or NZ_CP042582_1_4611159_4609540 or NZ_CP042582_1_4783377_4784972 or NZ_CP042582_1_5062143_5063585 or NZ_CP042582_1_5103618_5102005 or NZ_CP042582_1_5118414_5119880 or NZ_CP042582_1_5119920_5121512 or NZ_CP042582_1_5321901_5320552 or NZ_CP042582_1_5355824_5357293 or NZ_CP042582_1_5752021_5750396 or NZ_CP042582_1_5757628_5759265 or NZ_CP042582_1_714560_713142 or NZ_CP042582_1_716219_714801 or NZ_CP042582_1_722158_720719 or NZ_CP042582_1_869688_871274 or NZ_CP042582_1_957143_958567

3. p-Cumic alcohol:NADP+ oxidoreductase, EC 1.2.1.8
   H2O + Betaine aldehyde + NADP <=> 2 H+ + NADPH + BET  (cytosol)
   Genes: NZ_CP042582_1_1089414_1090823 or NZ_CP042582_1_1413694_1412096 or NZ_CP042582_1_1453657_1452206 or NZ_CP042582_1_1775214_1776785 or NZ_CP042582_1_1793928_1795355 or NZ_CP042582_1_1814470_1816086 or NZ_CP042582_1_1991479_1992948 or NZ_CP042582_1_2165644_2167269 or NZ_CP042582_1_2425901_2427379 or NZ_CP042582_1_2951453_2950017 or NZ_CP042582_1_2959219_2960829 or NZ_CP042582_1_2965635_2967062 or NZ_CP042582_1_3060313_3058838 or NZ_CP042582_1_3068223_3069833 or NZ_CP042582_1_3361467_3360052 or NZ_CP042582_1_3796769_3798379 or NZ_CP042582_1_4032008_4030599 or NZ_CP042582_1_4076537_4075089 or NZ_CP042582_1_4292156_4290645 or NZ_CP042582_1_4611159_4609540 or NZ_CP042582_1_4783377_4784972 or NZ_CP042582_1_5062143_5063585 or NZ_CP042582_1_5103618_5102005 or NZ_CP042582_1_5118414_5119880 or NZ_CP042582_1_5119920_5121512 or NZ_CP042582_1_5321901_5320552 or NZ_CP042582_1_5355824_5357293 or NZ_CP042582_1_5752021_5750396 or NZ_CP042582_1_5757628_5759265 or NZ_CP042582_1_714560_713142 or NZ_CP042582_1_716219_714801 or NZ_CP042582_1_722158_720719 or NZ_CP042582_1_869688_871274 or NZ_CP042582_1_957143_958567

4. Choline 1-oxidoreductase, EC 1.1.99.1
   H2O + Betaine aldehyde + Pyrroloquinoline-quinone => H+ + BET + PQQH2  (cytosol)
   Genes: NZ_CP042582_1_1413694_1412096 or NZ_CP042582_1_1775214_1776785 or NZ_CP042582_1_1814470_1816086 or NZ_CP042582_1_2165644_2167269 or NZ_CP042582_1_2959219_2960829 or NZ_CP042582_1_3068223_3069833 or NZ_CP042582_1_3796769_3798379 or NZ_CP042582_1_4292156_4290645 or NZ_CP042582_1_4611159_4609540 or NZ_CP042582_1_4783377_4784972 or NZ_CP042582_1_5103618_5102005 or NZ_CP042582_1_5119920_5121512 or NZ_CP042582_1_5752021_5750396 or NZ_CP042582_1_5757628_5759265 or NZ_CP042582_1_869688_871274